Organism: Mus musculus
Source: Rat Genome Database disease ontology annotations
Evidence codes: ISO sequence orthology

Genes annotated directly (1):
- Ncapd2 (non-SMC condensin I complex, subunit D2): ISO from OMIM; ISO from ClinVar PMID:25741868

Disease: primary autosomal recessive microcephaly 21
A primary autosomal recessive microcephaly that has material basis in homozygous mutation in the NCAPD2 gene on chromosome 12p13.
Identifier: DOID:0051032
Synonyms: MCPH21
Parent terms: is a autosomal recessive primary microcephaly
